A KEGG organism pathway
Organism: Sphingomonas qomolangmaensis (Prokaryotes > Bacteria > Alphaproteobacteria > Sphingomonas)
Projected from a reference pathway through KEGG orthologs, so not all of it need apply to this organism.

Reaction sequence 1:
1. 5-Phospho-alpha-D-ribose 1-diphosphate + L-Glutamine => 5-Phosphoribosylamine. 5-Phosphoribosylamine + Diphosphate + L-Glutamate <=> L-Glutamine + 5-Phospho-alpha-D-ribose 1-diphosphate + H2O (R01072, EC 2.4.2.14). Catalysed by amidophosphoribosyltransferase: purF (NMP03_05860).
2. 5-Phosphoribosylamine => 5'-Phosphoribosylglycinamide. ATP + 5-Phosphoribosylamine + Glycine <=> ADP + Orthophosphate + 5'-Phosphoribosylglycinamide (R04144, EC 6.3.4.13). Catalysed by phosphoribosylamine---glycine ligase: purD (NMP03_10085).
3. 5'-Phosphoribosylglycinamide => 5'-Phosphoribosyl-N-formylglycinamide. 10-Formyltetrahydrofolate + 5'-Phosphoribosylglycinamide <=> Tetrahydrofolate + 5'-Phosphoribosyl-N-formylglycinamide (R04325, EC 2.1.2.2). Catalysed by phosphoribosylglycinamide formyltransferase 1: purN (NMP03_04480).
4. 5'-Phosphoribosyl-N-formylglycinamide => 2-(Formamido)-N1-(5'-phosphoribosyl)acetamidine. ATP + 5'-Phosphoribosyl-N-formylglycinamide + L-Glutamine + H2O <=> ADP + Orthophosphate + 2-(Formamido)-N1-(5'-phosphoribosyl)acetamidine + L-Glutamate (R04463, EC 6.3.5.3). Catalysed by phosphoribosylformylglycinamidine synthase subunit PurS: purS (NMP03_00370); phosphoribosylformylglycinamidine synthase subunit PurQ / glutaminase: purQ (NMP03_00365); phosphoribosylformylglycinamidine synthase subunit PurL: purL (NMP03_08330).
5. 2-(Formamido)-N1-(5'-phosphoribosyl)acetamidine => Aminoimidazole ribotide. ATP + 2-(Formamido)-N1-(5'-phosphoribosyl)acetamidine <=> ADP + Orthophosphate + Aminoimidazole ribotide (R04208, EC 6.3.3.1). Catalysed by phosphoribosylformylglycinamidine cyclo-ligase: purM (NMP03_04475).
6. Aminoimidazole ribotide => 5-Carboxyamino-1-(5-phospho-D-ribosyl)imidazole. ATP + Aminoimidazole ribotide + HCO3- <=> ADP + Orthophosphate + 5-Carboxyamino-1-(5-phospho-D-ribosyl)imidazole (R07404, EC 6.3.4.18). Catalysed by 5-(carboxyamino)imidazole ribonucleotide synthase: NMP03_12720.
7. 5-Carboxyamino-1-(5-phospho-D-ribosyl)imidazole <=> 1-(5-Phospho-D-ribosyl)-5-amino-4-imidazolecarboxylate (R07405, EC 5.4.99.18). Catalysed by 5-(carboxyamino)imidazole ribonucleotide mutase: purE (NMP03_12725).
8. 1-(5-Phospho-D-ribosyl)-5-amino-4-imidazolecarboxylate <=> 1-(5'-Phosphoribosyl)-5-amino-4-(N-succinocarboxamide)-imidazole. ATP + 1-(5-Phospho-D-ribosyl)-5-amino-4-imidazolecarboxylate + L-Aspartate <=> ADP + Orthophosphate + 1-(5'-Phosphoribosyl)-5-amino-4-(N-succinocarboxamide)-imidazole (R04591, EC 6.3.2.6). Catalysed by phosphoribosylaminoimidazole-succinocarboxamide synthase: NMP03_00375.
9. 1-(5'-Phosphoribosyl)-5-amino-4-(N-succinocarboxamide)-imidazole <=> 1-(5'-Phosphoribosyl)-5-amino-4-imidazolecarboxamide. 1-(5'-Phosphoribosyl)-5-amino-4-(N-succinocarboxamide)-imidazole <=> Fumarate + 1-(5'-Phosphoribosyl)-5-amino-4-imidazolecarboxamide (R04559, EC 4.3.2.2). Catalysed by adenylosuccinate lyase: purB (NMP03_10870).
10. 1-(5'-Phosphoribosyl)-5-amino-4-imidazolecarboxamide => 1-(5'-Phosphoribosyl)-5-formamido-4-imidazolecarboxamide. 10-Formyltetrahydrofolate + 1-(5'-Phosphoribosyl)-5-amino-4-imidazolecarboxamide <=> Tetrahydrofolate + 1-(5'-Phosphoribosyl)-5-formamido-4-imidazolecarboxamide (R04560, EC 2.1.2.3). Catalysed by phosphoribosylaminoimidazolecarboxamide formyltransferase / IMP cyclohydrolase: purH (NMP03_12510).
11. 1-(5'-Phosphoribosyl)-5-formamido-4-imidazolecarboxamide <=> IMP. IMP + H2O <=> 1-(5'-Phosphoribosyl)-5-formamido-4-imidazolecarboxamide (R01127, EC 3.5.4.10). Catalysed by phosphoribosylaminoimidazolecarboxamide formyltransferase / IMP cyclohydrolase: purH.

Reaction sequence 2 (genes listed for only part of it):
1. AMP => IMP. Reaction R00181. No gene is listed for this step.
2. IMP => Inosine. IMP + H2O <=> Inosine + Orthophosphate (R01126, EC 3.1.3.5). Catalysed by 5'/3'-nucleotidase: surE (NMP03_04935).
3. From the substrate of step 1: AMP => Adenosine. AMP + H2O <=> Adenosine + Orthophosphate (R00183, EC 3.1.3.5). Catalysed by 5'/3'-nucleotidase: surE.
4. Adenosine => Inosine. Adenosine + H2O <=> Inosine + Ammonia (R01560, EC 3.5.4.4). Catalysed by purine-nucleoside/S-methyl-5'-thioadenosine phosphorylase / adenosine deaminase: pgeF (NMP03_10160).
5. Inosine <=> Hypoxanthine. Inosine + Orthophosphate <=> Hypoxanthine + alpha-D-Ribose 1-phosphate (R01863, EC 2.4.2.1). Catalysed by purine-nucleoside/S-methyl-5'-thioadenosine phosphorylase / adenosine deaminase: pgeF.
6. Hypoxanthine => Xanthine. Hypoxanthine + NAD+ + H2O <=> Xanthine + NADH + H+ (R01768, EC 1.17.1.4). Catalysed by xanthine dehydrogenase YagR molybdenum-binding subunit: NMP03_10750, NMP03_16100; xanthine dehydrogenase YagS FAD-binding subunit: NMP03_10755, NMP03_16095; xanthine dehydrogenase YagT iron-sulfur-binding subunit: paoA (NMP03_10760), NMP03_16090.
7. Xanthine => Urate. Xanthine + NAD+ + H2O <=> Urate + NADH + H+ (R02103, EC 1.17.1.4). Catalysed by xanthine dehydrogenase YagR molybdenum-binding subunit: NMP03_10750, NMP03_16100; xanthine dehydrogenase YagS FAD-binding subunit: NMP03_10755, NMP03_16095; xanthine dehydrogenase YagT iron-sulfur-binding subunit: paoA, NMP03_16090.

Reaction sequence 3:
1. IMP => Xanthosine 5'-phosphate. IMP + NAD+ + H2O <=> Xanthosine 5'-phosphate + NADH + H+ (R01130, EC 1.1.1.205). Catalysed by IMP dehydrogenase: guaB (NMP03_04550).
2. Xanthosine 5'-phosphate => GMP. ATP + Xanthosine 5'-phosphate + Ammonia <=> AMP + Diphosphate + GMP (R01230, EC 6.3.5.2). Catalysed by GMP synthase (glutamine-hydrolysing): guaA (NMP03_01455). Alternatively: ATP + Xanthosine 5'-phosphate + L-Glutamine + H2O <=> AMP + Diphosphate + GMP + L-Glutamate (R01231, EC 6.3.5.2). Catalysed by GMP synthase (glutamine-hydrolysing): guaA.
3. GMP <=> GDP. ATP + GMP <=> ADP + GDP (R00332, EC 2.7.4.8). Catalysed by guanylate kinase: gmk (NMP03_08890).
4. GDP <=> GTP. ATP + GDP <=> ADP + GTP (R00330, EC 2.7.4.6). Catalysed by nucleoside-diphosphate kinase: ndk (NMP03_04490).

Reaction sequence 4:
1. IMP => N6-(1,2-Dicarboxyethyl)-AMP. GTP + IMP + L-Aspartate <=> GDP + Orthophosphate + N6-(1,2-Dicarboxyethyl)-AMP (R01135, EC 6.3.4.4). Catalysed by adenylosuccinate synthase: NMP03_11545.
2. N6-(1,2-Dicarboxyethyl)-AMP => AMP. N6-(1,2-Dicarboxyethyl)-AMP <=> Fumarate + AMP (R01083, EC 4.3.2.2). Catalysed by adenylosuccinate lyase: purB.
3. AMP <=> ADP. ATP + AMP <=> 2 ADP (R00127, EC 2.7.4.3). Catalysed by adenylate kinase: NMP03_01415.
4. ADP <=> ATP. ATP + NDP <=> ADP + Nucleoside triphosphate (R00331, EC 2.7.4.6). Catalysed by nucleoside-diphosphate kinase: ndk.

Reaction sequence 5:
1. ADP => dADP. dADP + Thioredoxin disulfide + H2O <=> Thioredoxin + ADP (R02017, EC 1.17.4.1). Catalysed by ribonucleoside-diphosphate reductase alpha chain: NMP03_12800; ribonucleoside-diphosphate reductase beta chain: NMP03_10780.
2. dADP <=> dATP. ATP + dADP <=> ADP + dATP (R01137, EC 2.7.4.6). Catalysed by nucleoside-diphosphate kinase: ndk.
3. New starting compound: GDP => dGDP. dGDP + Thioredoxin disulfide + H2O <=> GDP + Thioredoxin (R02019, EC 1.17.4.1). Catalysed by ribonucleoside-diphosphate reductase alpha chain: NMP03_12800; ribonucleoside-diphosphate reductase beta chain: NMP03_10780.
4. dGDP <=> dGTP. ATP + dGDP <=> ADP + dGTP (R01857, EC 2.7.4.6). Catalysed by nucleoside-diphosphate kinase: ndk.
5. New starting compound: CDP => dCDP. dCDP + Thioredoxin disulfide + H2O <=> Thioredoxin + CDP (R02024, EC 1.17.4.1). Catalysed by ribonucleoside-diphosphate reductase alpha chain: NMP03_12800; ribonucleoside-diphosphate reductase beta chain: NMP03_10780.
6. dCDP => dCTP. ATP + dCDP <=> ADP + dCTP (R02326, EC 2.7.4.6). Catalysed by nucleoside-diphosphate kinase: ndk.
7. New starting compound: UDP => dUDP. dUDP + Thioredoxin disulfide + H2O <=> Thioredoxin + UDP (R02018, EC 1.17.4.1). Catalysed by ribonucleoside-diphosphate reductase alpha chain: NMP03_12800; ribonucleoside-diphosphate reductase beta chain: NMP03_10780.
8. dUDP => dUTP. ATP + dUDP <=> ADP + dUTP (R02331, EC 2.7.4.6). Catalysed by nucleoside-diphosphate kinase: ndk.

Reaction sequence 6 (genes listed for only part of it):
1. GMP => Guanosine. GMP + H2O <=> Guanosine + Orthophosphate (R01227, EC 3.1.3.5). Catalysed by 5'/3'-nucleotidase: surE.
2. Guanosine <=> Guanine. Guanosine + Orthophosphate <=> Guanine + alpha-D-Ribose 1-phosphate (R02147, EC 2.4.2.1). Catalysed by purine-nucleoside/S-methyl-5'-thioadenosine phosphorylase / adenosine deaminase: pgeF.
3. Guanine => Xanthine. Reaction R01676. No gene is listed for this step.
4. Xanthine => Urate. Reaction R02103 (NMP03_10750, NMP03_16100, NMP03_10755, NMP03_16095, paoA, NMP03_16090), as in step 7 of reaction sequence 2.

Further reactions:
D-Ribose 5-phosphate => 5-Phospho-alpha-D-ribose 1-diphosphate. ATP + D-Ribose 5-phosphate <=> AMP + 5-Phospho-alpha-D-ribose 1-diphosphate (R01049, EC 2.7.6.1). Catalysed by ribose-phosphate pyrophosphokinase: NMP03_12640.
1-(5'-Phosphoribosyl)-5-amino-4-imidazolecarboxamide <=> 5-Amino-4-imidazolecarboxyamide. 1-(5'-Phosphoribosyl)-5-amino-4-imidazolecarboxamide + Diphosphate <=> 5-Amino-4-imidazolecarboxyamide + 5-Phospho-alpha-D-ribose 1-diphosphate (R04378, EC 2.4.2.7). Catalysed by adenine phosphoribosyltransferase: NMP03_00225.
AMP => Adenine. AMP + H2O <=> Adenine + D-Ribose 5-phosphate (R00182, EC 3.2.2.4). Catalysed by AMP nucleosidase: NMP03_05210.
dAMP <=> dADP. ATP + dAMP <=> ADP + dADP (R01547, EC 2.7.4.3). Catalysed by adenylate kinase: NMP03_01415.
dAMP <=> Deoxyadenosine. dAMP + H2O <=> Deoxyadenosine + Orthophosphate (R02088, EC 3.1.3.5). Catalysed by 5'/3'-nucleotidase: surE.
AMP <=> Adenine. AMP + Diphosphate <=> Adenine + 5-Phospho-alpha-D-ribose 1-diphosphate (R00190, EC 2.4.2.7). Catalysed by adenine phosphoribosyltransferase: NMP03_00225.
Adenosine <=> Adenine. Adenosine + Orthophosphate <=> Adenine + alpha-D-Ribose 1-phosphate (R01561, EC 2.4.2.1). Catalysed by purine-nucleoside/S-methyl-5'-thioadenosine phosphorylase / adenosine deaminase: pgeF.
Xanthosine 5'-phosphate => Xanthosine. Xanthosine 5'-phosphate + H2O <=> Xanthosine + Orthophosphate (R02719, EC 3.1.3.5). Catalysed by 5'/3'-nucleotidase: surE.
(S)-Ureidoglycolate <=> Urea + Glyoxylate. (S)-Ureidoglycolate <=> Glyoxylate + Urea (R00776, EC 4.3.2.3). Catalysed by ureidoglycolate lyase: NMP03_05950.
ATP => AMP. ATP + H2O <=> AMP + Diphosphate (R00087, EC 3.6.1.9). Catalysed by nucleoside triphosphate diphosphatase: mazG (NMP03_04365).
dGTP => dGMP. dGTP + H2O <=> dGMP + Diphosphate (R01855, EC 3.6.1.-). Catalysed by XTP/dITP diphosphohydrolase: rdgB (NMP03_10610).
dGMP <=> Deoxyguanosine. dGMP + H2O <=> Deoxyguanosine + Orthophosphate (R01968, EC 3.1.3.5). Catalysed by 5'/3'-nucleotidase: surE.
dGMP <=> dGDP. ATP + dGMP <=> ADP + dGDP (R02090, EC 2.7.4.8). Catalysed by guanylate kinase: gmk.
N6-Succino-2-amino-2'-deoxyadenylate => dZMP. N6-Succino-2-amino-2'-deoxyadenylate <=> dZMP + Fumarate (R12851, EC 4.3.2.2). Catalysed by adenylosuccinate lyase: purB.
dZMP => dZDP. dZMP + ATP <=> dZDP + ADP (R12852, EC 2.7.4.8). Catalysed by guanylate kinase: gmk.
dZDP => dZTP. dZDP + ATP <=> dZTP + ADP (R12853, EC 2.7.4.6). Catalysed by nucleoside-diphosphate kinase: ndk.
dGTP => Deoxyguanosine. dGTP + H2O <=> Deoxyguanosine + Triphosphate (R01856, EC 3.1.5.1). Catalysed by dGTPase: NMP03_00715.
GTP => GMP. GTP + H2O <=> GMP + Diphosphate (R00426, EC 3.6.1.9). Catalysed by nucleoside triphosphate diphosphatase: mazG.
GTP => Guanosine 3'-diphosphate 5'-triphosphate. ATP + GTP <=> AMP + Guanosine 3'-diphosphate 5'-triphosphate (R00429, EC 2.7.6.5). Catalysed by GTP diphosphokinase / guanosine-3',5'-bis(diphosphate) 3'-diphosphatase: NMP03_11205.
Guanosine 3'-diphosphate 5'-triphosphate <=> Guanosine 3',5'-bis(diphosphate). Guanosine 3'-diphosphate 5'-triphosphate + H2O <=> Guanosine 3',5'-bis(diphosphate) + Orthophosphate (R03409, EC 3.6.1.11, 3.6.1.40). Catalysed by exopolyphosphatase / guanosine-5'-triphosphate,3'-diphosphate pyrophosphatase: NMP03_13770.
Guanosine 3',5'-bis(diphosphate) <=> GDP. Guanosine 3',5'-bis(diphosphate) + H2O <=> GDP + Diphosphate (R00336, EC 3.1.7.2). Catalysed by GTP diphosphokinase / guanosine-3',5'-bis(diphosphate) 3'-diphosphatase: NMP03_11205.
IDP <=> ITP. ATP + IDP <=> ADP + ITP (R00722, EC 2.7.4.6). Catalysed by nucleoside-diphosphate kinase: ndk.
ITP => IMP. ITP + H2O <=> IMP + Diphosphate (R00720, EC 3.6.1.66). Catalysed by XTP/dITP diphosphohydrolase: rdgB; nucleoside triphosphate diphosphatase: mazG.
ADP-ribose => D-Ribose 5-phosphate. ADP-ribose + H2O <=> AMP + D-Ribose 5-phosphate (R01054, EC 3.6.1.13, 3.6.1.-). Catalysed by ADP-ribose diphosphatase: NMP03_12950.
alpha-D-Ribose 1-phosphate <=> D-Ribose 5-phosphate (R01057, EC 5.4.2.2). Catalysed by phosphoglucomutase: NMP03_14505.
XTP => Xanthosine 5'-phosphate. XTP + H2O <=> Xanthosine 5'-phosphate + Diphosphate (R02720, EC 3.6.1.66). Catalysed by XTP/dITP diphosphohydrolase: rdgB.
dIDP <=> dITP. ATP + dIDP <=> ADP + dITP (R03530, EC 2.7.4.6). Catalysed by nucleoside-diphosphate kinase: ndk.
dITP => 2'-Deoxyinosine 5'-phosphate. dITP + H2O <=> 2'-Deoxyinosine 5'-phosphate + Diphosphate (R03531, EC 3.6.1.66). Catalysed by XTP/dITP diphosphohydrolase: rdgB.
3'-AMP => Adenosine. 3'-AMP + H2O <=> Adenosine + Orthophosphate (R01562, EC 3.1.3.6). Catalysed by 5'/3'-nucleotidase: surE.
Guanosine 3'-phosphate => Guanosine. Guanosine 3'-phosphate + H2O <=> Guanosine + Orthophosphate (R02148, EC 3.1.3.6). Catalysed by 5'/3'-nucleotidase: surE.
Sulfate => Adenylyl sulfate. ATP + Sulfate <=> Diphosphate + Adenylyl sulfate (R00529, EC 2.7.7.4). Catalysed by bifunctional enzyme CysN/CysC: cysN (NMP03_01825); sulfate adenylyltransferase subunit 2: cysD (NMP03_01830).
Adenylyl sulfate => 3'-Phosphoadenylyl sulfate. ATP + Adenylyl sulfate <=> ADP + 3'-Phosphoadenylyl sulfate (R00509, EC 2.7.1.25). Catalysed by bifunctional enzyme CysN/CysC: cysN.

This pathway is Purine metabolism - Sphingomonas qomolangmaensis.
KEGG pathway sqo00230
Class: Metabolism > Nucleotide metabolism

Modules complete in this genome:
De novo purine biosynthesis, PRPP + glutamine => IMP (M00048)
Adenine ribonucleotide biosynthesis, IMP => ADP,ATP (M00049)
Guanine ribonucleotide biosynthesis, IMP => GDP,GTP (M00050)
Deoxyribonucleotide biosynthesis, ADP/GDP/CDP/UDP => dATP/dGTP/dCTP/dUTP (M00053)
PRPP biosynthesis, ribose-5P => PRPP (M00005)
Adenine ribonucleotide degradation, AMP => Urate (M00958)
